EMBL GEMs Flavobacterium marinum CGMCC 1 10825: Arginine and proline metabolism
Organism: Flavobacterium marinum CGMCC 1 10825
17 reactions and 13 genes.
The model file names no subsystems; reactions are grouped by the subsystem or pathway that their identifiers have in BiGG, VMH, KEGG or MetaCyc, so a group may be only a fragment of its pathway.

- 4-Aminobutanoate + 2-Oxoglutarate → L-Glutamate + Succinic semialdehyde in the cytosol. 4-aminobutyrate transaminase (EC 2.6.1.19), encoded by WP_091098084.1.
- Acetyl-CoA + L-Glutamate → N-Acetyl-L-glutamate + CoA + H+ in the cytosol. N-acetylglutamate synthase (EC 2.3.1.1), no gene assigned.
- N2-Acetyl-L-ornithine + 2-Oxoglutarate ⇌ N-Acetyl-L-glutamate 5-semialdehyde + L-Glutamate in the cytosol. Acetylornithine transaminase (EC 2.6.1.11), encoded by WP_091101173.1.
- N-Acetyl-L-glutamate 5-semialdehyde + H2O → Acetate + L-Glutamate 5-semialdehyde in the cytosol. N-acetylornithine deacetylase, no gene assigned.
- H2O + NAD+ + Succinic semialdehyde → 2 H+ + NADH + Succinate in the cytosol. Succinate-semialdehyde dehydrogenase (NAD) (EC 1.2.1.24), encoded by WP_091095968.1.
- H2O + NADP+ + Succinic semialdehyde → 2 H+ + NADPH + Succinate in the cytosol. Succinate-semialdehyde dehydrogenase (NADP) (EC 1.2.1.79), encoded by WP_091095968.1.
- S-Adenosyl-L-methionine + H+ → S-Adenosylmethioninamine + CO2 in the cytosol. Adenosylmethionine decarboxylase (EC 4.1.1.50), no gene assigned.
- S-Adenosylmethioninamine + Putrescine → 5-Methylthioadenosine + H+ + Spermidine in the cytosol. Spermidine synthase (EC 2.5.1.16), encoded by WP_091097290.1.
- 5-Methylthioadenosine + H2O → 5-Methylthio-D-ribose + Adenine in the cytosol. Methylthioadenosine nucleosidase (EC 3.2.2.9), encoded by WP_091101608.1.
- H2O + L-Prolinylglycine → Glycine + L-Proline in the cytosol. Aminopeptidase (pro-gly), encoded by WP_091096546.1 or WP_091102460.1.
- FAD + L-Proline → 1-Pyrroline-5-carboxylate + FADH2 + H+ in the cytosol. Proline dehydrogenase (EC 1.5.99.8), encoded by WP_091096378.1.
- 1-Pyrroline-5-carboxylate + 2 H2O + NAD+ → L-Glutamate + H+ + NADH in the cytosol. 1-pyrroline-5-carboxylate dehydrogenase (EC 1.5.1.12), encoded by WP_091096378.1 or WP_091097004.1.
- L-Arginine + H+ → Agmatine + CO2 in the cytosol. Arginine decarboxylase (EC 4.1.1.19), encoded by WP_091096383.1.
- Agmatine + H2O → Putrescine + Urea in the cytosol. Agmatinase (EC 3.5.3.11), encoded by WP_091096613.1.
- 2-Oxoglutarate + Putrescine → 4-Aminobutanal + L-Glutamate in the cytosol. Putrescine Transaminase (EC 2.6.1.82), encoded by WP_091101173.1.
- 2 ATP + L-Glutamine + H2O + Bicarbonate → 2 ADP + Carbamoyl phosphate + L-Glutamate + 2 H+ + Phosphate in the cytosol. Carbamoyl-phosphate synthase (glutamine-hydrolysing) (EC 6.3.5.5), encoded by WP_091096742.1 or (WP_091096742.1 and WP_091100383.1).
- 2-Oxoglutarate + Ornithine → L-Glutamate + L-Glutamate 5-semialdehyde in the cytosol. Ornithine transaminase (EC 2.6.1.13), encoded by WP_091101173.1.